Cellulose degradation in Colletotrichum asianum

Class: Glycan metabolism. Proteins placed by automatic annotation (unreviewed entries).

Other members. Genes: GQ607_017448 (A0A8H3VUN6), GQ607_016103 (A0A8H3W028), GQ607_014651 (A0A8H3W1C8), GQ607_012869 (A0A8H3W671), GQ607_011878 (A0A8H3W888), GQ607_008337 (A0A8H3WAI4), GQ607_008090 (A0A8H3WF78), GQ607_003363 (A0A8H3WLC3), GQ607_004242 (A0A8H3WMC1), GQ607_003256 (A0A8H3WS88), GQ607_001439 (A0A8H3WSB6), GQ607_000658 (A0A8H3WW06), GQ607_017166 (A0A8H3ZDL2), GQ607_007754 (A0A8H3ZMU2)
